Fructose and mannose metabolism - Tsuneonella flava
KEGG pathway tfv00051
Organism: Tsuneonella flava (Prokaryotes > Bacteria > Alphaproteobacteria > Tsuneonella)
Projected from a reference pathway through KEGG orthologs, so not all of it need apply to this organism.
Class: Metabolism > Carbohydrate metabolism

GDP-Man biosynthesis, Fru-6P => GDP-Man (module M01000, complete in this genome):
Step 1: D-Fructose 6-phosphate <=> D-Mannose 6-phosphate. D-Mannose 6-phosphate <=> D-Fructose 6-phosphate (R00772, EC 5.3.1.8). Catalysed by mannose-6-phosphate isomerase: IDJ81_05405; mannose-1-phosphate guanylyltransferase / mannose-6-phosphate isomerase: IDJ81_05400.
Step 2: D-Mannose 6-phosphate <=> D-Mannose 1-phosphate (R01818, EC 5.4.2.8). Catalysed by phosphomannomutase: IDJ81_03955.
Step 3: D-Mannose 1-phosphate => GDP-mannose. GTP + D-Mannose 1-phosphate <=> Diphosphate + GDP-mannose (R00885, EC 2.7.7.13). Catalysed by mannose-1-phosphate guanylyltransferase / mannose-6-phosphate isomerase: IDJ81_05400.

GDP-L-Fuc biosynthesis, GDP-Man => GDP-L-Fuc (module M01016, complete in this genome):
Step 1: GDP-mannose => GDP-4-dehydro-6-deoxy-D-mannose. GDP-mannose <=> GDP-4-dehydro-6-deoxy-D-mannose + H2O (R00888, EC 4.2.1.47). Catalysed by GDPmannose 4,6-dehydratase: gmd (IDJ81_00665).
Step 2: GDP-4-dehydro-6-deoxy-D-mannose => GDP-L-fucose. GDP-L-fucose + NADP+ <=> GDP-4-dehydro-6-deoxy-D-mannose + NADPH + H+ (R05692, EC 1.1.1.271). Catalysed by GDP-L-fucose synthase: IDJ81_00660.

Further reactions:
- D-Fructose 1,6-bisphosphate => D-Fructose 6-phosphate. D-Fructose 1,6-bisphosphate + H2O <=> D-Fructose 6-phosphate + Orthophosphate (R00762, EC 3.1.3.11). Catalysed by fructose-1,6-bisphosphatase II / sedoheptulose-1,7-bisphosphatase: glpX (IDJ81_04005).
- D-Fructose 1,6-bisphosphate <=> D-Glyceraldehyde 3-phosphate. D-Fructose 1,6-bisphosphate <=> Glycerone phosphate + D-Glyceraldehyde 3-phosphate (R01068, EC 4.1.2.13). Catalysed by fructose-bisphosphate aldolase, class I: IDJ81_10530.
- D-Glyceraldehyde 3-phosphate <=> Glycerone phosphate (R01015, EC 5.3.1.1). Catalysed by triosephosphate isomerase (TIM): IDJ81_11160.
- D-Fructose 1-phosphate <=> Glycerone phosphate + D-Glyceraldehyde (R02568, EC 4.1.2.13). Catalysed by fructose-bisphosphate aldolase, class I: IDJ81_10530.
- D-Mannose => D-Mannose 6-phosphate. Protein N(pi)-phospho-L-histidine + D-Mannose <=> Protein histidine + D-Mannose 6-phosphate (R02630, EC 2.7.1.191). Catalysed by mannose PTS system EIIA component: IDJ81_08985.
- L-Rhamnofuranose => L-Rhamnono-1,4-lactone. L-Rhamnofuranose + NAD+ <=> L-Rhamnono-1,4-lactone + NADH + H+ (R03942, EC 1.1.1.173). Catalysed by L-rhamnose 1-dehydrogenase: IDJ81_03365.
- L-Rhamnonate => 2-Dehydro-3-deoxy-L-rhamnonate. L-Rhamnonate <=> 2-Dehydro-3-deoxy-L-rhamnonate + H2O (R03774, EC 4.2.1.90). Catalysed by L-rhamnonate dehydratase: rhmD (IDJ81_03375).
- 2-Dehydro-3-deoxy-L-rhamnonate => 2,4-Diketo-3-deoxy-L-fuconate. 2-Dehydro-3-deoxy-L-rhamnonate + NAD+ <=> 2,4-Diketo-3-deoxy-L-fuconate + NADH + H+ (R11339, EC 1.1.1.401). Catalysed by 2-dehydro-3-deoxy-L-rhamnonate dehydrogenase (NAD+): IDJ81_03385.
- 2,4-Diketo-3-deoxy-L-fuconate => (S)-Lactate. 2,4-Diketo-3-deoxy-L-fuconate + H2O <=> (S)-Lactate + Pyruvate (R10691, EC 3.7.1.26). Catalysed by 2,4-didehydro-3-deoxy-L-rhamnonate hydrolase: IDJ81_03380.
- alpha-D-Glucose <=> D-Fructose (R00878, EC 5.3.1.5). Catalysed by xylose isomerase: IDJ81_03355.
- D-Allose 6-phosphate <=> D-Allulose 6-phosphate (R09030, EC 5.3.1.6). Catalysed by ribose 5-phosphate isomerase B: rpiB (IDJ81_10865).
- L-Fucose => L-Fucono-1,5-lactone. L-Fucose + NAD+ <=> L-Fucono-1,5-lactone + NADH + H+ (R08926, EC 1.1.1.122). Catalysed by D-threo-aldose 1-dehydrogenase: IDJ81_03485.
- 2-Dehydro-3-deoxy-L-fuconate => 2,4-Diketo-3-deoxy-L-fuconate. 2-Dehydro-3-deoxy-L-fuconate + NAD+ <=> 2,4-Diketo-3-deoxy-L-fuconate + NADH + H+ (R10690, EC 1.1.1.434). Catalysed by 2-dehydro-3-deoxy-L-fuconate 4-dehydrogenase: IDJ81_03475.
- L-Rhamnose => L-Rhamnono-1,4-lactone. L-Rhamnose + NADP+ <=> L-Rhamnono-1,4-lactone + NADPH + H+ (R10788, EC 1.1.1.377, 1.1.1.378). Catalysed by L-rhamnose 1-dehydrogenase: IDJ81_03365.
- L-Rhamnose => L-Rhamnono-1,4-lactone. L-Rhamnose + NAD+ <=> L-Rhamnono-1,4-lactone + NADH + H+ (R10995, EC 1.1.1.378). Catalysed by L-rhamnose 1-dehydrogenase: IDJ81_03365.

Other genes on the map:
- IDJ81_03420: L-rhamnose mutarotase [K29028; EC 5.1.3.29]

Modules complete in this genome:
- GDP-L-Fuc biosynthesis, GDP-Man => GDP-L-Fuc (M01016)
- GDP-Man biosynthesis, Fru-6P => GDP-Man (M01000)
